N(7)-methylguanine-tRNA biosynthesis in Pyrrhoderma noxium

Class: tRNA modification. Proteins placed by automatic annotation (unreviewed entries).

Member: tRNA (guanine(46)-N(7))-methyltransferase (EC 2.1.1.33). Genes: TRM8 (PNOK_0816500, A0A286UAH4)
  guanosine(46) in tRNA + S-adenosyl-L-methionine = N(7)-methylguanosine(46) in tRNA + S-adenosyl-L-homocysteine [RHEA:42708]
Other members. Genes: PNOK_0513300 (A0A286UKZ7)
